A KEGG organism pathway
Organism: Brucella pseudintermedia (Prokaryotes > Bacteria > Alphaproteobacteria > Brucella)
Genes are placed on KEGG's reference pathway by orthology. The organism may not use every step.

Genes:
* NIK97_07740: RNA pyrophosphohydrolase [K08311; EC 3.6.1.-]
* NIK97_02275: Rne/Rng family ribonuclease [K08300; EC 3.1.26.12]
* eno (NIK97_03415): phosphopyruvate hydratase [K01689; EC 4.2.1.11]
* pnp (NIK97_09235): polyribonucleotide nucleotidyltransferase [K00962; EC 2.7.7.8]
* NIK97_03000: DEAD/DEAH box helicase [K11927; EC 5.6.2.7]
* rnr (NIK97_12345): ribonuclease R [K12573; EC 3.1.13.1]
* NIK97_10025: DEAD/DEAH box helicase [K05592; EC 5.6.2.7]
* rho (NIK97_08680): transcription termination factor Rho [K03628]
* NIK97_01815: ribonuclease J [K12574; EC 3.1.-.-]
* dnaK (NIK97_09010): molecular chaperone DnaK [K04043]
* groL (NIK97_14865): chaperonin GroEL [K04077; EC 5.6.1.7]
* groL (NIK97_18150): chaperonin GroEL [K04077; EC 5.6.1.7]
* hfq (NIK97_02640): RNA chaperone Hfq [K03666]
* NIK97_01210: RNA degradosome polyphosphate kinase [K00937; EC 2.7.4.1]
* ppk2 (NIK97_10825): polyphosphate kinase 2 [K22468; EC 2.7.4.34]
* NIK97_05500: CCA tRNA nucleotidyltransferase [K00970; EC 2.7.7.19]

This pathway is RNA degradation - Brucella pseudintermedia.
KEGG pathway bpsn03018
Class: Genetic Information Processing > Folding, sorting and degradation
